Organism: Citrus clementina
Source: MapMan bin assignment (PLAZA 5.0)

Kinase (1):
LOC18043438

MapMan bin: Carbohydrate metabolism > nucleotide sugar biosynthesis > UDP-N-acetylglucosamine biosynthesis > salvage biosynthesis
Identifier: 3.13.9.2
Parent bin: Carbohydrate metabolism > nucleotide sugar biosynthesis > UDP-N-acetylglucosamine biosynthesis
Child terms with annotated genes: Carbohydrate metabolism > nucleotide sugar biosynthesis > UDP-N-acetylglucosamine biosynthesis > salvage biosynthesis > N-acetylglucosamine kinase (1)
